Galactose metabolism in Caballeronia fortuita

Class: Carbohydrate metabolism. Proteins placed by automatic annotation (unreviewed entries).

Member: UDP-glucose 4-epimerase (EC 5.1.3.2). Genes: AWB77_01011 (A0A157ZRQ9)
  UDP-alpha-D-glucose = UDP-alpha-D-galactose [RHEA:22168]
